A KEGG organism pathway
Organism: Thermus antranikianii (Prokaryotes > Bacteria > Deinococcota > Thermus)
The steps and any description are KEGG's general ones. This genome's genes are matched to them by orthology.

[Reactions]
- L-Aspartate => 4-Phospho-L-aspartate. ATP + L-Aspartate <=> ADP + 4-Phospho-L-aspartate (R00480, EC 2.7.2.4). Catalysed by aspartate kinase: KNN15_08505.
- Sulfate => Adenylyl sulfate. ATP + Sulfate <=> Diphosphate + Adenylyl sulfate (R00529, EC 2.7.7.4). Catalysed by sulfate adenylyltransferase: sat (KNN15_10895).
- Pyruvate + L-Aspartate 4-semialdehyde => (2S,4S)-4-Hydroxy-2,3,4,5-tetrahydrodipicolinate. L-Aspartate 4-semialdehyde + Pyruvate <=> (2S,4S)-4-Hydroxy-2,3,4,5-tetrahydrodipicolinate + H2O (R10147, EC 4.3.3.7). Catalysed by 4-hydroxy-tetrahydrodipicolinate synthase: hpaI (KNN15_10270).

[Other genes on the map]
- KNN15_09065: aspartate-semialdehyde dehydrogenase [K00133; EC 1.2.1.11]

[Compounds on the reference map, across all species]
S-Adenosyl-L-methionine; Pyruvate; L-Aspartate; Sulfate; L-Arginine; L-Serine; L-Tyrosine; L-Threonine; Adenylyl sulfate; L-Aspartate 4-semialdehyde; Isonocardicin A; 3-(4-Hydroxyphenyl)pyruvate; Nocardicin E; Nocardicin A; 4-Phospho-L-aspartate; (S)-4-Hydroxymandelate; 4-Hydroxyphenylglyoxylate; 2,3,4,5-Tetrahydrodipicolinate; N-Acetyl-L-2-amino-6-oxopimelate; L-4-Hydroxyphenylglycine; SQ 26180; Nocardicin C; Isonocardicin C; Nocardicin G; (2S,4S)-4-Hydroxy-2,3,4,5-tetrahydrodipicolinate; C20911; C20912; C20913; C20914; C20915; C20916; Tabtoxin; Tabtoxinine-beta-lactam; Isotabtoxin; Tabtoxinine-delta-lactam; N1-Acetyl-tabtoxinine-beta-lactam; Sulfazecin; MM 42842; 3alpha-Hydroxy-3-aminoacylmonobactamic acid

The pathway described above: Monobactam biosynthesis - Thermus antranikianii
KEGG pathway tant00261
Class: Metabolism > Biosynthesis of other secondary metabolites

Monobactams are beta-lactam antibiotics containing a monocyclic beta-lactam nucleus, which is structurally different from penicillin and cephalosporin core structures with another fused ring. This diagram shows biosynthesis of nocardicin A, a naturally occurring monobactam, via the pentapeptide formed by condensation of L-4-hydroxyphenylglycine (L-pHPG), L-arginine and L-serine. Other naturally occurring monobactams are also shown but the biosynthetic pathway is not yet fully characterized. Sulfazecin and other 3-aminomonobactamic acid derivatives are derived from serine or threonine, and tabtoxinine-beta-lactam is a phytotoxin. Aztreonam, a synthetic monobactam originally isolated as SQ 26,180 from Chromobacterium violaceum, is the first clinically used monobactam.

[Related pathways]
- Alanine, aspartate and glutamate metabolism; Glycine, serine and threonine metabolism; Lysine biosynthesis; Phenylalanine, tyrosine and tryptophan biosynthesis
